A KEGG organism pathway
Organism: Butyrivibrio proteoclasticus (Prokaryotes > Bacteria > Clostridia > Butyrivibrio)
The steps and any description are KEGG's general ones. This genome's genes are matched to them by orthology.

Reactions:
Acetyl-CoA => Acetoacetyl-CoA. 2 Acetyl-CoA <=> CoA + Acetoacetyl-CoA (R00238, EC 2.3.1.9). Catalysed by acetyl-CoA C-acetyltransferase: thlA1 (bpr_I2488), thlA2 (bpr_I2475).
2-Phosphoglycolate => Glycolate. 2-Phosphoglycolate + H2O <=> Glycolate + Orthophosphate (R01334, EC 3.1.3.18). Catalysed by phosphoglycolate phosphatase: bpr_I2000, bpr_I0670.
Glycine => L-Serine. 5,10-Methylenetetrahydrofolate + Glycine + H2O <=> Tetrahydrofolate + L-Serine (R00945, EC 2.1.2.1). Catalysed by glycine hydroxymethyltransferase: glyA (bpr_I1796).
Acetyl-CoA + Oxaloacetate <=> Citrate. Citrate + CoA <=> Acetyl-CoA + H2O + Oxaloacetate (R00351, EC 2.3.3.1, 2.3.3.5). Catalysed by citrate synthase: citZ (bpr_I1060).
Citrate <=> cis-Aconitate. Citrate <=> cis-Aconitate + H2O (R01325, EC 4.2.1.3). Catalysed by aconitate hydratase: acnA (bpr_I2797).
cis-Aconitate <=> Isocitrate. Isocitrate <=> cis-Aconitate + H2O (R01900, EC 4.2.1.3). Catalysed by aconitate hydratase: acnA.
L-Glutamate => L-Glutamine. ATP + L-Glutamate + Ammonia <=> ADP + Orthophosphate + L-Glutamine (R00253, EC 6.3.1.2). Catalysed by glutamine synthetase: glnA1 (bpr_I0122), glnA3 (bpr_I2610), glnA2 (bpr_I2337).
D-Glycerate => 2-Phospho-D-glycerate. D-Glycerate + ATP <=> 2-Phospho-D-glycerate + ADP (R08572, EC 2.7.1.165). Catalysed by glycerate 2-kinase: bpr_I0130.
Acetate => Acetyl-CoA. ATP + Acetate + CoA <=> AMP + Diphosphate + Acetyl-CoA (R00235, EC 6.2.1.1). Catalysed by acetyl-CoA synthetase: acsA (bpr_I1274).
4-Hydroxy-2-oxoglutarate <=> Pyruvate + Glyoxylate (R00470, EC 4.1.3.42). Catalysed by 2-dehydro-3-deoxyphosphogluconate aldolase / (4S)-4-hydroxy-2-oxoglutarate aldolase: bpr_I0931.
Ethylene glycol <=> Glycolaldehyde. Ethylene glycol + NAD+ <=> Glycolaldehyde + NADH + H+ (R01781, EC 1.1.1.77). Catalysed by lactaldehyde reductase: fucO (bpr_I2065).

This pathway is Glyoxylate and dicarboxylate metabolism - Butyrivibrio proteoclasticus.
KEGG pathway bpb00630
Class: Metabolism > Carbohydrate metabolism
